Cobalamine/B12 biosynthesis in Lentibacter algarum SH36

Genome GCF_030159915.1 (Alphaproteobacteria); 6 of 24 orthologous groups present.

- CysG, Uroporphyrinogen-III C-methyltransferase (COG0007; EC 2.1.1.107): LentiSH36_RS07195 (WP_089890568.1, 462 aa)
  uroporphyrinogen III + 2 S-adenosyl-L-methionine = precorrin-2 + 2 S-adenosyl-L-homocysteine + H(+)
- CobK, Precorrin-6x reductase (COG2099; EC 1.3.1.54): LentiSH36_RS07905 (WP_089890218.1, 246 aa)
  precorrin-6B + NADP(+) = precorrin-6A + NADPH + 2 H(+)
- CobT2, Cobalamin biosynthesis cobaltochelatase CobT subunit (COG4547; EC 6.6.1.2): LentiSH36_RS08300 (WP_089889997.1, 625 aa)
  hydrogenobyrinate a,c-diamide + Co(2+) + ATP + H2O = cob(II)yrinate a,c diamide + ADP + phosphate + 5 H(+)
- BtuR, ATP:corrinoid adenosyltransferase (COG2109; EC 2.5.1.17): LentiSH36_RS13250 (WP_089893216.1, 199 aa)
  (1) 2 cob(II)alamin + reduced [electron-transfer flavoprotein] + 2 ATP = 2 adenosylcob(III)alamin + 2 triphosphate + oxidized [electron-transfer flavoprotein] + 3 H(+). (2) 2 cob(II)yrinate a,c diamide + reduced [electron-transfer flavoprotein] + 2 ATP = 2 adenosylcob(III)yrinate a,c-diamide + 2 triphosphate + oxidized [electron-transfer flavoprotein] + 3 H(+)
- PduO, Cob(II)alamin adenosyltransferase (COG2096; EC 2.5.1.17): LentiSH36_RS09665 (WP_089889265.1, 190 aa)
  (1) 2 cob(II)alamin + reduced [electron-transfer flavoprotein] + 2 ATP = 2 adenosylcob(III)alamin + 2 triphosphate + oxidized [electron-transfer flavoprotein] + 3 H(+). (2) 2 cob(II)yrinate a,c diamide + reduced [electron-transfer flavoprotein] + 2 ATP = 2 adenosylcob(III)yrinate a,c-diamide + 2 triphosphate + oxidized [electron-transfer flavoprotein] + 3 H(+)
- CobQ, Cobyric acid synthase (COG1492; EC 6.3.5.10): LentiSH36_RS10720 (WP_089891784.1, 482 aa)
  adenosylcob(III)yrinate a,c-diamide + 4 L-glutamine + 4 ATP + 4 H2O = adenosylcob(III)yrate + 4 L-glutamate + 4 ADP + 4 phosphate + 4 H(+)
Not found in this genome: CobF (COG2243), CobJ (COG1010), CobM (COG2875), CobL (COG2241), CobL (COG2242), CobH (COG2082), CobB (COG1797), CobN (COG1429), CbiB (COG1270), CobY (COG2266), CobU (COG2087), CobS (COG0368), CbiK (COG4822), SirB (COG2138), CbiG (COG2073), CbiD (COG1903), CobT (COG2038), CbiZ (COG1865)
